Gut microbiome atlas model msp_1148: Glutathione metabolism
Organism: unclassified Bacteroides (metagenomic species pangenome msp_1148)
4 reactions.
The model file names no subsystems; reactions are grouped by the subsystem or pathway that their identifiers have in BiGG, VMH, KEGG or MetaCyc, so a group may be only a fragment of its pathway.

reaction | equation | compartment | EC | gene rule | PMID
rxn00350: glutathione hydralase (periplasmic) | H2O + GSH <-> L-Glutamate + Cys-Gly | cytosol | 2.3.2.2, 3.4.11.4 | - | -
rxn00650: membrane alanyl aminopeptidase | H2O + Cys-Gly <-> Glycine + L-Cysteine | cytosol | 3.4.11.2, 3.4.11.1, 3.4.11.23, 3.4.13.3 | - | -
rxn12053: 2'-deoxyribonucleoside-diphosphate:tryparedoxin-disulfide | H2O + 2'-Deoxyribonucleoside diphosphate + Tryparedoxin disulfide -> 2 H+ + Ribonucleoside diphosphate + Tryparedoxin | cytosol | 1.17.4.1 | - | -
rxn12054: 2'-deoxyribonucleoside-diphosphate:trypanothione-disulfide | TSH + Ribonucleoside diphosphate -> H2O + TSST + 2'-Deoxyribonucleoside diphosphate | cytosol | 1.17.4.1 | - | -